Folate biosynthesis in Amphritea atlantica JCM 14776

Genome GCF_024347255.1 (Gammaproteobacteria); 7 of 9 orthologous groups present.

- FolE, GTP cyclohydrolase I (COG0302; EC 3.5.4.16): OCU43_RS12250 (WP_091355518.1, 179 aa)
- NIF3, GTP cyclohydrolase II (COG0327; EC 3.5.4.16): OCU43_RS18185 (WP_091357645.1, 253 aa)
- FolB, Dihydroneopterin aldolase (COG1539; EC 4.1.2.25): OCU43_RS03615 (WP_091362158.1, 118 aa), OCU43_RS03990 (WP_091360057.1, 122 aa)
- FolK, 7,8-dihydro-6-hydroxymethylpterin-pyrophosphokinase (COG0801; EC 2.7.6.3): OCU43_RS03620 (WP_091362159.1, 169 aa), OCU43_RS20210 (WP_245756635.1, 171 aa)
- FolP, Dihydropteroate synthase (COG0294; EC 2.5.1.15): OCU43_RS20325 (WP_245756634.1, 290 aa)
- FolC, Folylpolyglutamate synthase/Dihydrofolate synthase (COG0285; EC 6.3.2.12;EC 6.3.2.17): OCU43_RS12115 (WP_091355444.1, 433 aa)
- FolA, Dihydrofolate reductase (COG0262; EC 1.5.1.3): OCU43_RS20930 (WP_091360473.1, 168 aa)
Not found in this genome: FolE2 (COG1469), PhoA (COG1785)
